Pathway: Mismatch repair - Moorena producens
KEGG pathway mpro03430
Organism: Moorena producens (Prokaryotes > Bacteria > Cyanobacteriota > Moorena)
Genes are placed on KEGG's reference pathway by orthology. The organism may not use every step.
Class: Genetic Information Processing > Replication and repair

[Genes]
  BJP34_27815: DNA mismatch repair protein MutS [K03555]
  BJP34_02765: endonuclease MutS2 [K07456]
  BJP34_23415: DNA mismatch repair protein MutL [K03572]
  BJP34_26160: DNA helicase UvrD [K03657; EC 5.6.2.4]
  BJP34_27710: DNA helicase UvrD [K03657; EC 5.6.2.4]
  BJP34_31275: DNA helicase UvrD [K03657; EC 5.6.2.4]
  BJP34_18565: exodeoxyribonuclease VII large subunit [K03601; EC 3.1.11.6]
  BJP34_13090: exodeoxyribonuclease VII small subunit [K03602; EC 3.1.11.6]
  BJP34_10595: single-stranded-DNA-specific exonuclease RecJ [K07462; EC 3.1.-.-]
  BJP34_19635: single-stranded-DNA-specific exonuclease RecJ [K07462; EC 3.1.-.-]
  BJP34_16445: single-stranded DNA-binding protein [K03111]
  BJP34_21565: DNA polymerase III subunit alpha [K02337; EC 2.7.7.7]
  BJP34_18665: DNA polymerase III subunit beta [K02338; EC 2.7.7.7]
  BJP34_31750: DNA polymerase III, subunit gamma and tau [K02343; EC 2.7.7.7]
  BJP34_11155: DNA polymerase III subunit delta [K02340; EC 2.7.7.7]
  BJP34_17545: DNA polymerase III subunit delta' [K02341; EC 2.7.7.7]
  BJP34_35710: hypothetical protein [K02342; EC 2.7.7.7]
  ligA (BJP34_07125): DNA ligase (NAD(+)) LigA [K01972; EC 6.5.1.2]
  BJP34_31150: hypothetical protein [K06223; EC 2.1.1.72]
  BJP34_31920: DNA methyltransferase [K06223; EC 2.1.1.72]
